Organism: Utricularia gibba
Source: MapMan bin assignment (PLAZA 5.0)

Genes assigned to this bin (6):
unitig_92.g28221, unitig_92.g28179, unitig_92.g28224, unitig_92.g28185, unitig_26.g9851, unitig_52.g17752

MapMan bin: Protein homeostasis > proteolysis > metallopeptidase activities > M48 families > zinc metalloprotease (OMA1)
Identifier: 19.4.5.5.3
Parent bin: Protein homeostasis > proteolysis > metallopeptidase activities > M48 families
